GMP biosynthesis in Bizionia myxarmorum

Class: Purine metabolism. Proteins placed by automatic annotation (unreviewed entries).

Sub-pathway: GMP from XMP (L-Gln route)
Step 1 of 1: GMP synthase (glutamine-hydrolyzing) (EC 6.3.5.2). Genes: guaA (ES674_09660, A0A5D0R789)
  XMP + L-glutamine + ATP + H2O = GMP + L-glutamate + AMP + diphosphate + 2 H(+) [RHEA:11680]
